Nucleotide Metabolism in Nonomuraea maritima CGMCC 4 5681
Subsystem of EMBL GEMs Nonomuraea maritima CGMCC 4 5681, a genome-scale metabolic model of Nonomuraea maritima CGMCC 4 5681. It holds 3 reactions and 4 genes.
The model file names no subsystems; reactions are grouped by the subsystem or pathway that their identifiers have in BiGG, VMH, KEGG or MetaCyc, so a group may be only a fragment of its pathway.

1. Adenylate kinase (Inorganic triphosphate) (ADK2), EC 2.7.4.3
   AMP + Inorganic triphosphate <=> ADP + Diphosphate  (cytosol)
   Genes: WP_090769722.1

2. CTP synthase  NH3 (CTPS1), EC 6.3.4.2
   ATP + Ammonium + UTP => ADP + CTP + 2 H+ + Phosphate  (cytosol)
   Genes: WP_090767040.1 or WP_090769267.1

3. 5-Methylcytosine aminohydrolase (MCSNAH), EC 3.5.4.1
   H+ + H2O + 5-Methylcytosine <=> Ammonium + Thymine  (cytosol)
   Genes: WP_090771189.1

Genes: WP_090769722.1, WP_090767040.1, WP_090769267.1, WP_090771189.1